3-deoxy-D-manno-octulosonate biosynthesis in Marinobacter excellens LAMA 842

Class: Carbohydrate biosynthesis. Proteins placed by automatic annotation (unreviewed entries).

Sub-pathway: 3-deoxy-D-manno-octulosonate from D-ribulose 5-phosphate
Step 2 of 3: 3-deoxy-8-phosphooctulonate synthase (EC 2.5.1.55). Genes: kdsA (J122_2690, A0A137S835)
  D-arabinose 5-phosphate + phosphoenolpyruvate + H2O = 3-deoxy-alpha-D-manno-2-octulosonate-8-phosphate + phosphate [RHEA:14053]
